UDP-alpha-D-glucuronate biosynthesis in Heyndrickxia ginsengihumi

Class: Nucleotide-sugar biosynthesis. Proteins placed by automatic annotation (unreviewed entries).

Sub-pathway: UDP-alpha-D-glucuronate from UDP-alpha-D-glucose
Step 1 of 1: UDP-glucose 6-dehydrogenase (EC 1.1.1.22). Genes: G4D61_05510 (A0A0A6VA30)
  UDP-alpha-D-glucose + 2 NAD(+) + H2O = UDP-alpha-D-glucuronate + 2 NADH + 3 H(+) [RHEA:23596]
